A KEGG organism pathway
Organism: Pediococcus parvulus (Prokaryotes > Bacteria > Bacilli > Pediococcus)
Derived from the reference map by orthology, which does not show that the pathway is active here.
Only part of this genome's gene assignments is listed here.

Reactions:
  Orotate + 5-Phospho-alpha-D-ribose 1-diphosphate <=> Orotidine 5'-phosphate. Orotidine 5'-phosphate + Diphosphate <=> Orotate + 5-Phospho-alpha-D-ribose 1-diphosphate (R01870, EC 2.4.2.10). Catalysed by orotate phosphoribosyltransferase: pyrE (ABUE38_09040).
  dTMP => dTDP. ATP + dTMP <=> ADP + dTDP (R02094, EC 2.7.4.9). Catalysed by dTMP kinase: tmk (ABUE38_07915).
  UMP <=> UDP. ATP + UMP <=> ADP + UDP (R00158, EC 2.7.4.22). Catalysed by uridylate kinase: pyrH (ABUE38_05780).
  Uracil => UMP. UMP + Diphosphate <=> Uracil + 5-Phospho-alpha-D-ribose 1-diphosphate (R00966, EC 2.4.2.9). Catalysed by uracil phosphoribosyltransferase: upp (ABUE38_04305).
  Uridine => UMP. ATP + Uridine <=> ADP + UMP (R00964, EC 2.7.1.48). Catalysed by uridine kinase: udk (ABUE38_06890).
  Uridine => UMP. UTP + Uridine <=> UDP + UMP (R00967). Catalysed by uridine kinase: udk.
  Uridine => UMP. GTP + Uridine <=> GDP + UMP (R00968, EC 2.7.1.48). Catalysed by uridine kinase: udk.
  Uridine => UMP. ITP + Uridine <=> IDP + UMP (R00970). Catalysed by uridine kinase: udk.
  Uridine => UMP. dGTP + Uridine <=> dGDP + UMP (R01880). Catalysed by uridine kinase: udk.
  Uridine => UMP. dTTP + Uridine <=> dTDP + UMP (R02097). Catalysed by uridine kinase: udk.
  Uridine => UMP. dCTP + Uridine <=> dCDP + UMP (R02327). Catalysed by uridine kinase: udk.
  Uridine => UMP. dUTP + Uridine <=> dUDP + UMP (R02332). Catalysed by uridine kinase: udk.
  dUMP => dUDP. ATP + dUMP <=> ADP + dUDP (R02098, EC 2.7.4.9). Catalysed by dTMP kinase: tmk.
  Cytidine => CMP. ATP + Cytidine <=> ADP + CMP (R00513, EC 2.7.1.48). Catalysed by uridine kinase: udk.
  Cytidine => CMP. UTP + Cytidine <=> UDP + CMP (R00516). Catalysed by uridine kinase: udk.
  Cytidine => CMP. GTP + Cytidine <=> GDP + CMP (R00517, EC 2.7.1.48). Catalysed by uridine kinase: udk.
  Cytidine => CMP. dATP + Cytidine <=> dADP + CMP (R01548). Catalysed by uridine kinase: udk.
  Cytidine => CMP. dGTP + Cytidine <=> dGDP + CMP (R02091). Catalysed by uridine kinase: udk.
  Cytidine => CMP. dCTP + Cytidine <=> dCDP + CMP (R02371). Catalysed by uridine kinase: udk.
  Cytidine => CMP. dUTP + Cytidine <=> dUDP + CMP (R02372). Catalysed by uridine kinase: udk.

The pathway described above: Pyrimidine metabolism - Pediococcus parvulus
KEGG pathway ppau00240
Class: Metabolism > Nucleotide metabolism
